Pathway: Lysine biosynthesis - Natronorubrum bangense
KEGG pathway nbg00300
Organism: Natronorubrum bangense (Prokaryotes > Archaea > Methanobacteriota > Natronorubrum)
Projected from a reference pathway through KEGG orthologs, so not all of it need apply to this organism.
Class: Metabolism > Amino acid metabolism

Lysine biosynthesis, succinyl-DAP pathway, aspartate => lysine (module M00016, partly present):
1. L-Aspartate => 4-Phospho-L-aspartate. ATP + L-Aspartate <=> ADP + 4-Phospho-L-aspartate (R00480, EC 2.7.2.4). Catalysed by aspartate kinase: DV706_06945.
2. 4-Phospho-L-aspartate => L-Aspartate 4-semialdehyde. L-Aspartate 4-semialdehyde + Orthophosphate + NADP+ <=> 4-Phospho-L-aspartate + NADPH + H+ (R02291, EC 1.2.1.11). Catalysed by aspartate-semialdehyde dehydrogenase: asd (DV706_14545).
3. L-Aspartate 4-semialdehyde => (2S,4S)-4-Hydroxy-2,3,4,5-tetrahydrodipicolinate. L-Aspartate 4-semialdehyde + Pyruvate <=> (2S,4S)-4-Hydroxy-2,3,4,5-tetrahydrodipicolinate + H2O (R10147, EC 4.3.3.7). Catalysed by 4-hydroxy-tetrahydrodipicolinate synthase: DV706_09670, DV706_03400.
4. (2S,4S)-4-Hydroxy-2,3,4,5-tetrahydrodipicolinate => 2,3,4,5-Tetrahydrodipicolinate. 2,3,4,5-Tetrahydrodipicolinate + NAD+ + H2O <=> (2S,4S)-4-Hydroxy-2,3,4,5-tetrahydrodipicolinate + NADH + H+ (R04198, EC 1.17.1.8). Catalysed by 4-hydroxy-tetrahydrodipicolinate reductase: dapB (DV706_03405). Alternatively: 2,3,4,5-Tetrahydrodipicolinate + NADP+ + H2O <=> (2S,4S)-4-Hydroxy-2,3,4,5-tetrahydrodipicolinate + NADPH + H+ (R04199, EC 1.17.1.8). Catalysed by 4-hydroxy-tetrahydrodipicolinate reductase: dapB.
5. 2,3,4,5-Tetrahydrodipicolinate => N-Succinyl-2-L-amino-6-oxoheptanedioate. Succinyl-CoA + 2,3,4,5-Tetrahydrodipicolinate + H2O <=> CoA + N-Succinyl-2-L-amino-6-oxoheptanedioate (R04365, EC 2.3.1.117). Catalysed by 2,3,4,5-tetrahydropyridine-2,6-dicarboxylate N-succinyltransferase: DV706_03410.
6. N-Succinyl-2-L-amino-6-oxoheptanedioate <=> N-Succinyl-LL-2,6-diaminoheptanedioate. Reaction R04475. No gene is listed for this step.
7. N-Succinyl-LL-2,6-diaminoheptanedioate => LL-2,6-Diaminoheptanedioate. N-Succinyl-LL-2,6-diaminoheptanedioate + H2O <=> Succinate + LL-2,6-Diaminoheptanedioate (R02734, EC 3.5.1.18). Catalysed by succinyl-diaminopimelate desuccinylase: DV706_17290, DV706_03430.
8. LL-2,6-Diaminoheptanedioate <=> meso-2,6-Diaminoheptanedioate (R02735, EC 5.1.1.7). Catalysed by diaminopimelate epimerase: dapF (DV706_03425).
9. meso-2,6-Diaminoheptanedioate => L-Lysine. meso-2,6-Diaminoheptanedioate <=> L-Lysine + CO2 (R00451, EC 4.1.1.20). Catalysed by diaminopimelate decarboxylase: lysA (DV706_03420).

Lysine biosynthesis, mediated by LysW, 2-aminoadipate => lysine (module M00031, partly present):
1. L-2-Aminoadipate => LysW-gamma-L-alpha-aminoadipate. Reaction R09775. No gene is listed for this step.
2. LysW-gamma-L-alpha-aminoadipate => LysW-gamma-L-alpha-aminoadipyl 6-phosphate. LysW-gamma-L-alpha-aminoadipate + ATP <=> LysW-gamma-L-alpha-aminoadipyl 6-phosphate + ADP (R09776, EC 2.7.2.17). Catalysed by [amino group carrier protein]-L-2-aminoadipate/L-glutamate 6-kinase: DV706_07700.
3. LysW-gamma-L-alpha-aminoadipyl 6-phosphate => LysW-gamma-L-alpha-aminoadipate 6-semialdehyde. LysW-gamma-L-alpha-aminoadipyl 6-phosphate + NADPH + H+ <=> LysW-gamma-L-alpha-aminoadipate 6-semialdehyde + NADP+ + Orthophosphate (R09777, EC 1.2.1.103). Catalysed by [amino group carrier protein]-6-phospho-L-2-aminoadipate/5-phospho-L-glutamate reductase: DV706_07695.
4. LysW-gamma-L-alpha-aminoadipate 6-semialdehyde => LysW-gamma-L-lysine. LysW-gamma-L-alpha-aminoadipate 6-semialdehyde + L-Glutamate <=> LysW-gamma-L-lysine + 2-Oxoglutarate (R09778, EC 2.6.1.118). Catalysed by [amino-group carrier protein]-gamma-(L-lysyl/L-ornithyl)-L-glutamate aminotransferase: DV706_07705.
5. LysW-gamma-L-lysine => L-Lysine. LysW-gamma-L-lysine + H2O <=> L-Lysine + alpha-Aminoadipate carrier protein LysW (R09779, EC 3.5.1.130). Catalysed by [amino group carrier protein]-lysine/ornithine hydrolase: DV706_07710.

Further reactions:
  L-Homoserine <=> L-Aspartate 4-semialdehyde. L-Homoserine + NAD+ <=> L-Aspartate 4-semialdehyde + NADH + H+ (R01773, EC 1.1.1.3). Catalysed by homoserine dehydrogenase: DV706_09480.
  L-Homoserine <=> L-Aspartate 4-semialdehyde. L-Homoserine + NADP+ <=> L-Aspartate 4-semialdehyde + NADPH + H+ (R01775, EC 1.1.1.3). Catalysed by homoserine dehydrogenase: DV706_09480.

Other genes on the map:
  lysW (DV706_07685): lysine biosynthesis protein LysW [K05826]
